Pathway: Autoimmune thyroid disease - Equus asinus (ass)
KEGG pathway eai05320
Organism: Equus asinus (ass) (Eukaryotes > Animals > Mammals > Perissodactyla)
The steps and any description are KEGG's general ones. This genome's genes are matched to them by orthology.
Class: Human Diseases > Immune disease

## Interactions and regulation (reference wiring, genes placed by orthology)
  CD80/CD86 activates CD28.
  106827315 [MHC2] group (106827315 [MHC2], 106830298 [MHC2], 106830306 [MHC2], 106830318 [MHC2], 106833849 [MHC2], 106834610 [MHC2], 106834611 [MHC2], 106834616 [MHC2], 106834617 [MHC2], 106834618 [MHC2], 106834623 [MHC2], 106834624 [MHC2], 106834625 [MHC2], 106834638 [MHC2], 123288219 [MHC2]) activates 106833872 [TRBV]/106842561 [TRBV].
  FASLG activates FAS.
  106825024 [MHC1] group (106825024 [MHC1], 106825025 [MHC1], 106825028 [MHC1], 106825489 [MHC1], 106827642 [MHC1], 106827644 [MHC1], 106827951 [MHC1], 106831871 [MHC1], 106831887 [MHC1], 106836238 [MHC1], 106836252 [MHC1], 106836370 [MHC1], 106841657 [MHC1], 106843523 [MHC1], 106848244 [MHC1], 123287556 [MHC1], 123287558 [MHC1], 123288256 [MHC1]) activates 106833872 [TRBV]/106842561 [TRBV].
  CD40LG activates CD40.
  106827306 [IGH] activates TSHR.
  CD86 activates CD28.
  106827306 [IGH] inhibits TSHR.

## Genes
  TPO (106831426): thyroid peroxidase [K00431; EC 1.11.1.8]
  106828029: granzyme B-like isoform X1 [K01353; EC 3.4.21.79]
  106828030: granzyme H-like [K01353; EC 3.4.21.79]
  106830400: granzyme B-like [K01353; EC 3.4.21.79]
  106830406: granzyme B-like isoform X3 [K01353; EC 3.4.21.79]
  106830409: granzyme B-like isoform X1 [K01353; EC 3.4.21.79]
  106830410: granzyme H-like [K01353; EC 3.4.21.79]
  106830417: granzyme H-like [K01353; EC 3.4.21.79]
  106848556: mast cell protease 8-like isoform X1 [K01353; EC 3.4.21.79]
  106848588: granzyme B-like [K01353; EC 3.4.21.79]
  106848589: granzyme H-like isoform X2 [K01353; EC 3.4.21.79]
  106848592: granzyme B-like isoform X1 [K01353; EC 3.4.21.79]
  106848611: granzyme H-like [K01353; EC 3.4.21.79]
  106848613: granzyme B-like [K01353; EC 3.4.21.79]
  123275657: granzyme B-like isoform X1 [K01353; EC 3.4.21.79]
  123283066: granzyme B-like isoform X1 [K01353; EC 3.4.21.79]
  CD40 (106843047): tumor necrosis factor receptor superfamily member 5 isoform X1 [K03160]
  CD40LG (106825790): CD40 ligand [K03161]
  TSHR (106834829): thyrotropin receptor isoform X1 [K04249]
  FASLG (106838669): tumor necrosis factor ligand superfamily member 6 [K04389]
  FAS (106822180): tumor necrosis factor receptor superfamily member 6 isoform X2 [K04390]
  TSHB (106835710): thyrotropin subunit beta [K05251]
  CD80 (106823733): T-lymphocyte activation antigen CD80 [K05412]
  CD86 (106823736): T-lymphocyte activation antigen CD86 isoform X1 [K05413]
  LOC106824699 (106824699): interferon alpha [K05414]
  LOC106824700 (106824700): interferon alpha [K05414]
  LOC106824701 (106824701): interferon alpha [K05414]
  LOC106824784 (106824784): interferon alpha [K05414]
  LOC106824785 (106824785): interferon alpha [K05414]
  LOC106824786 (106824786): interferon alpha [K05414]
  LOC106828271 (106828271): interferon alpha [K05414]
  LOC106833890 (106833890): interferon alpha [K05414]
  123280233: interferon alpha [K05414]
  123280237: interferon alpha [K05414]
  123280245: interferon alpha [K05414]
  LOC123280259 (123280259): interferon alpha [K05414]
  IL5 (106841017): interleukin-5 [K05428]
  IL2 (106834088): interleukin-2 [K05429]
  IL4 (106841015): interleukin-4 isoform X2 [K05430]
  IL10 (106823331): interleukin 10 [K05443]
  CD28 (106828142): T-cell-specific surface glycoprotein CD28 isoform X1 [K06470]
  CTLA4 (106828143): cytotoxic T-lymphocyte protein 4 isoform X1 [K06538]
  106825024: HLA class I histocompatibility antigen, alpha chain G-like [K06751]
  106825025: saoe class I histocompatibility antigen, A alpha chain-like [K06751]
  106825028: LOW QUALITY PROTEIN: class I histocompatibility antigen, Gogo-B*0101 alpha chain-like [K06751]
  106825489: patr class I histocompatibility antigen, B-2 alpha chain-like [K06751]
  106827642: HLA class I histocompatibility antigen, alpha chain G-like isoform X1 [K06751]
  106827644: saoe class I histocompatibility antigen, A alpha chain-like [K06751]
  106827951: HLA class I histocompatibility antigen, alpha chain G-like isoform X9 [K06751]
  106831871: LOW QUALITY PROTEIN: class I histocompatibility antigen, Gogo-OKO alpha chain [K06751]
  106831887: HLA class I histocompatibility antigen, alpha chain G-like isoform X1 [K06751]
  106836238: class I histocompatibility antigen, Gogo-B*0103 alpha chain-like [K06751]
  106836252: patr class I histocompatibility antigen, A-2 alpha chain-like isoform X1 [K06751]
  106836370: popy Class I histocompatibility antigen, A-1 alpha chain-like [K06751]
  106841657: HLA class I histocompatibility antigen, A alpha chain-like isoform X1 [K06751]
  106843523: patr class I histocompatibility antigen, A-2 alpha chain isoform X1 [K06751]
  106848244: patr class I histocompatibility antigen, A-126 alpha chain-like isoform X4 [K06751]
  123287556: LOW QUALITY PROTEIN: class I histocompatibility antigen, Gogo-OKO alpha chain-like [K06751]
  123287558: saoe class I histocompatibility antigen, A alpha chain-like [K06751]
  123288256: HLA class I histocompatibility antigen, alpha chain G-like [K06751]
  106827315: mamu class II histocompatibility antigen, DR alpha chain [K06752]
  106830298: boLa class II histocompatibility antigen, DQB*0101 beta chain-like [K06752]
  106830306: SLA class II histocompatibility antigen, DQ haplotype D alpha chain-like [K06752]
  106830318: DLA class II histocompatibility antigen, DR-1 beta chain-like [K06752]
  106833849: HLA class II histocompatibility antigen, DQ beta 2 chain-like isoform X1 [K06752]
  106834610: HLA class II histocompatibility antigen, DM alpha chain isoform X1 [K06752]
  106834611: HLA class II histocompatibility antigen, DM beta chain isoform X1 [K06752]
  106834616: HLA class II histocompatibility antigen, DO beta chain-like isoform X1 [K06752]
  106834617: DLA class II histocompatibility antigen, DR-1 beta chain [K06752]
  106834618: DLA class II histocompatibility antigen, DR-1 beta chain isoform X1 [K06752]
  106834623: LOW QUALITY PROTEIN: HLA class II histocompatibility antigen, DQ beta 2 chain [K06752]
  106834624: HLA class II histocompatibility antigen, DQ alpha 2 chain-like isoform X4 [K06752]
  106834625: HLA class II histocompatibility antigen, DQ alpha 2 chain-like [K06752]
  106834638: HLA class II histocompatibility antigen, DO alpha chain [K06752]
  123288219: DLA class II histocompatibility antigen, DR-1 beta chain-like [K06752]
  106827306: immunoglobulin heavy chain [K06856]
  PRF1 (106830640): perforin-1 [K07818]
  CGA (106835849): LOW QUALITY PROTEIN: glycoprotein hormones alpha chain [K08522]
  106833872: uncharacterized protein LOC106833872 [K10785]
  106842561: uncharacterized protein LOC106842561 [K10785]
  TG (106824813): thyroglobulin [K10809]
